Organism: Acer truncatum
Source: MapMan bin assignment (PLAZA 5.0)

Genes assigned to this bin (2):
- Atru.chr1.2991
- Atru.chr1.3997

MapMan bin: RNA biosynthesis > RNA polymerase II-dependent transcription > transcription co-activation > TAF module shared with SAGA/TFIId complexes > component TAF9
Identifier: 15.3.4.1.3
Parent bin: RNA biosynthesis > RNA polymerase II-dependent transcription > transcription co-activation > TAF module shared with SAGA/TFIId complexes
